Secondary metabolism > terpenoids > mevalonate pathway > mevalonate diphosphate decarboxylase
Gossypium hirsutum, MapMan bin assignment (PLAZA 5.0)

Identifier: 9.1.1.6
Parent bin: Secondary metabolism > terpenoids > mevalonate pathway

Genes assigned to this bin (11):
- Gohir.A13G010700
- Gohir.D01G171250
- Gohir.D05G325100
- Gohir.D06G044601
- Gohir.D06G067600
- Gohir.D07G221800
- Gohir.D10G063000
- Gohir.D10G141300
- Gohir.D10G176800
- Gohir.D11G205701
- Gohir.D13G011400
